A KEGG organism pathway
Organism: Mucilaginibacter xinganensis (Prokaryotes > Bacteria > Bacteroidota > Mucilaginibacter)
Derived from the reference map by orthology, which does not show that the pathway is active here.

Reaction sequence 1
Step 1: Propanoyl-CoA => (S)-Methylmalonyl-CoA. ATP + Propanoyl-CoA + HCO3- <=> ADP + Orthophosphate + (S)-Methylmalonyl-CoA (R01859, EC 6.4.1.3). Catalysed by propionyl-CoA carboxylase beta subunit: MuYL_1044.
Step 2: (S)-Methylmalonyl-CoA <=> (R)-Methylmalonyl-CoA. (R)-Methylmalonyl-CoA <=> (S)-Methylmalonyl-CoA (R02765, EC 5.1.99.1). Catalysed by methylmalonyl-CoA/ethylmalonyl-CoA epimerase: MuYL_3427.
Step 3: (R)-Methylmalonyl-CoA <=> Succinyl-CoA (R00833, EC 5.4.99.2). Catalysed by methylmalonyl-CoA mutase, N-terminal domain: MuYL_4944; methylmalonyl-CoA mutase, C-terminal domain: MuYL_0593.

Further reactions
- (Z)-But-2-ene-1,2,3-tricarboxylate <=> (2S,3R)-3-Hydroxybutane-1,2,3-tricarboxylate. (2S,3R)-3-Hydroxybutane-1,2,3-tricarboxylate <=> (Z)-But-2-ene-1,2,3-tricarboxylate + H2O (R04425, EC 4.2.1.99). Catalysed by aconitate hydratase A / 2-methylisocitrate dehydratase: MuYL_1015.
- Propanoyl-CoA <=> Propionyladenylate. Propionyladenylate + CoA <=> AMP + Propanoyl-CoA (R00926, EC 6.2.1.1). Catalysed by acetyl-CoA synthetase: MuYL_4544.
- Propionyladenylate <=> Propanoate. ATP + Propanoate <=> Diphosphate + Propionyladenylate (R01354, EC 6.2.1.1). Catalysed by acetyl-CoA synthetase: MuYL_4544.
- Propanoyl phosphate <=> Propanoyl-CoA. Propanoyl-CoA + Orthophosphate <=> Propanoyl phosphate + CoA (R00921, EC 2.3.1.8). Catalysed by phosphate acetyltransferase: MuYL_0047.
- Thiamin diphosphate + 2-Oxobutanoate => 2-(alpha-Hydroxypropyl)thiamine diphosphate. 2-Oxobutanoate + Thiamin diphosphate <=> 2-(alpha-Hydroxypropyl)thiamine diphosphate + CO2 (R10996, EC 1.2.4.4). Catalysed by 2-oxoisovalerate dehydrogenase E1 component: MuYL_0745.
- 2-(alpha-Hydroxypropyl)thiamine diphosphate + Enzyme N6-(lipoyl)lysine <=> Enzyme N6-(S-propyldihydrolipoyl)lysine + Thiamin diphosphate (R10997, EC 1.2.4.4). Catalysed by 2-oxoisovalerate dehydrogenase E1 component: MuYL_0745.
- Enzyme N6-(dihydrolipoyl)lysine => Enzyme N6-(lipoyl)lysine. Enzyme N6-(dihydrolipoyl)lysine + NAD+ <=> Enzyme N6-(lipoyl)lysine + NADH + H+ (R07618, EC 1.8.1.4). Catalysed by dihydrolipoyl dehydrogenase: MuYL_0549, MuYL_3186.
- Propanoate <=> Propanoyl phosphate. ATP + Propanoate <=> ADP + Propanoyl phosphate (R01353, EC 2.7.2.1). Catalysed by acetate kinase: MuYL_0046.
- Acetyl-CoA => Malonyl-CoA. ATP + Acetyl-CoA + HCO3- <=> ADP + Orthophosphate + Malonyl-CoA (R00742, EC 6.4.1.2). Catalysed by acetyl-CoA carboxylase, biotin carboxylase subunit: MuYL_0751, MuYL_3374; acetyl-CoA carboxylase carboxyl transferase subunit alpha: MuYL_4352; acetyl-CoA carboxylase carboxyl transferase subunit beta: MuYL_1858; acetyl-CoA carboxylase biotin carboxyl carrier protein: MuYL_0752.
- Succinate <=> Succinyl-CoA. ATP + Succinate + CoA <=> ADP + Orthophosphate + Succinyl-CoA (R00405, EC 6.2.1.5). Catalysed by succinyl-CoA synthetase alpha subunit: MuYL_3825; succinyl-CoA synthetase beta subunit: MuYL_2421.

Name of this pathway: Propanoate metabolism - Mucilaginibacter xinganensis
KEGG pathway muc00640
Class: Metabolism > Carbohydrate metabolism
